A KEGG organism pathway
Organism: Streptococcus sobrinus (Prokaryotes > Bacteria > Bacilli > Streptococcus)
Projected from a reference pathway through KEGG orthologs, so not all of it need apply to this organism.

Reaction sequence 1 (genes listed for only part of it)
(1) Pyruvate => (R)-2-Methylmalate. Reaction R07399. No gene is listed for this step.
(2) (R)-2-Methylmalate <=> 2-Methylmaleate. (R)-2-Methylmalate <=> 2-Methylmaleate + H2O (R03896, EC 4.2.1.35). Catalysed by 3-isopropylmalate/(R)-2-methylmalate dehydratase large subunit: leuC (DK181_04555); 3-isopropylmalate/(R)-2-methylmalate dehydratase small subunit: leuD (DK181_04560).
(3) 2-Methylmaleate <=> D-erythro-3-Methylmalate. 2-Methylmaleate + H2O <=> D-erythro-3-Methylmalate (R03898, EC 4.2.1.35). Catalysed by 3-isopropylmalate/(R)-2-methylmalate dehydratase large subunit: leuC; 3-isopropylmalate/(R)-2-methylmalate dehydratase small subunit: leuD.
(4) D-erythro-3-Methylmalate <=> 2-Oxobutanoate. 2-Oxobutanoate + CO2 + NADH + H+ <=> D-erythro-3-Methylmalate + NAD+ (R00994, EC 1.1.1.85). Catalysed by 3-isopropylmalate dehydrogenase: leuB (DK181_04545).

Further reactions
Pyruvate => (S)-2-Acetolactate. (S)-2-Acetolactate + CO2 <=> 2 Pyruvate (R00226, EC 2.2.1.6). Catalysed by acetolactate synthase I/II/III large subunit: DK181_01075, DK181_04290; acetolactate synthase I/III small subunit: DK181_01080.
(S)-2-Acetolactate => (R)-Acetoin. (S)-2-Acetolactate <=> (R)-Acetoin + CO2 (R02948, EC 4.1.1.5). Catalysed by acetolactate decarboxylase: budA (DK181_04295).

This pathway is C5-Branched dibasic acid metabolism - Streptococcus sobrinus.
KEGG pathway ssob00660
Class: Metabolism > Carbohydrate metabolism
